Organism: Mus musculus (translated from human by orthology)

Regulation collected from pathway and interaction resources:
Phosphorylation at Thr34 by Cdk1 [HPRD, KEA, PhosphoSite, REACH, SIGNOR, Sparser, dbPTM, phosphoELM; PMID 11069302, 11861764, 16565220, 18691976, 20068231, 12220508, 17454637, 18676872, 18931693, 18936249, 20427271, 20462440, 21765467, 23433354, 24281185, 26918045, 28392503, 28536639, 29290980, 29371939, 29483219, 31929540]; Aurkb [PhosphoSite, REACH; PMID 25514370]
Phosphorylation at Thr117 by Aurkb [SIGNOR; PMID 17457057]

Target: Birc5
Identifier: O70201
Protein name: Baculoviral IAP repeat-containing protein 5